Organism: Aquilegia oxysepala
Source: MapMan bin assignment (PLAZA 5.0)

Genes assigned to this bin (3):
- Aqoxy1G03333
- Aqoxy5G03387
- Aqoxy7G00963

MapMan bin: External stimuli response > pathogen > effector-triggered immunity (ETI) network > RIN4-RPM1 immune signalling > RIN4-regulatory factor (GCN4)
Identifier: 26.9.2.2.4
Parent bin: External stimuli response > pathogen > effector-triggered immunity (ETI) network > RIN4-RPM1 immune signalling
